Organism: Amycolatopsis thailandensis. Proteins placed by automatic annotation (unreviewed entries).

Other members. Genes: CFP71_38095 (A0A229RGZ1), pgsA (CFP71_22580, A0A229S280)

Pathway: phospholipid metabolism (lipid metabolism) in Amycolatopsis thailandensis.
